Adenosylcobalamin biosynthesis in Gordonia polyisoprenivorans VH2

Class: Cofactor biosynthesis. Proteins placed by automatic annotation (unreviewed entries).

Sub-pathway: cob(II)yrinate a,c-diamide from precorrin-2 (aerobic route)
Step 9 of 10: hydrogenobyrinic acid a,c-diamide synthase (glutamine-hydrolyzing) (EC 6.3.5.9). Genes: cobB (GPOL_c20360, H6MY43)
  hydrogenobyrinate + 2 L-glutamine + 2 ATP + 2 H2O = hydrogenobyrinate a,c-diamide + 2 L-glutamate + 2 ADP + 2 phosphate + 2 H(+) [RHEA:12544]

Sub-pathway: adenosylcobalamin from cob(II)yrinate a,c-diamide
Step 2 of 7: corrinoid adenosyltransferase (EC 2.5.1.17). Genes: cobA1 (GPOL_c18130, H6MW47)
  2 cob(II)alamin + reduced [electron-transfer flavoprotein] + 2 ATP = 2 adenosylcob(III)alamin + 2 triphosphate + oxidized [electron-transfer flavoprotein] + 3 H(+) [RHEA:28671]
  2 cob(II)yrinate a,c diamide + reduced [electron-transfer flavoprotein] + 2 ATP = 2 adenosylcob(III)yrinate a,c-diamide + 2 triphosphate + oxidized [electron-transfer flavoprotein] + 3 H(+) [RHEA:11528]
Step 7 of 7: adenosylcobinamide-GDP ribazoletransferase (EC 2.7.8.26). Genes: cobS (GPOL_c28280, H6MST0)
  alpha-ribazole 5'-phosphate + adenosylcob(III)inamide-GDP = adenosylcob(III)alamin 5'-phosphate + GMP + H(+) [RHEA:23560]
  alpha-ribazole + adenosylcob(III)inamide-GDP = adenosylcob(III)alamin + GMP + H(+) [RHEA:16049]

Not placed at a step:
Member: nicotinate-nucleotide--dimethylbenzimidazole phosphoribosyltransferase (EC 2.4.2.21). Genes: cobT (GPOL_c28270, H6MSS9)
  5,6-dimethylbenzimidazole + nicotinate beta-D-ribonucleotide = alpha-ribazole 5'-phosphate + nicotinate + H(+) [RHEA:11196]
Other members. Genes: cobD (GPOL_c28620, H6MTK7), cobQ (GPOL_c20280, H6MY35), cobL (GPOL_c24100, H6N2L4), cobM (GPOL_c24110, H6N2L5), cobK (GPOL_c24120, H6N2L6), cobIJ (GPOL_c24130, H6N2L7), cobH (GPOL_c24140, H6N2L8)
